EMBL GEMs Thermocrispum agreste DSM 44070: Purine and Pyrimidine Biosynthesis
Organism: Thermocrispum agreste DSM 44070
22 reactions and 26 genes.
The model file names no subsystems; reactions are grouped by the subsystem or pathway that their identifiers have in BiGG, VMH, KEGG or MetaCyc, so a group may be only a fragment of its pathway.

1. Adenylosuccinate synthase (ADSS), EC 6.3.4.4
   L-Aspartate + GTP + IMP -> N6-(1,2-Dicarboxyethyl)-AMP + GDP + 2 H+ + Phosphate  (cytosol)
   Genes: WP_028847005.1

2. Adenylsuccinate lyase (ADSL1r), EC 4.3.2.2
   N6-(1,2-Dicarboxyethyl)-AMP <-> AMP + Fumarate  (cytosol)
   Genes: WP_028845991.1 or WP_028847019.1

3. Adenylosuccinate lyase (ADSL2r), EC 4.3.2.2
   (S)-2-[5-Amino-1-(5-phospho-D-ribosyl)imidazole-4-carboxamido]succinate <-> 5-Amino-1-(5-Phospho-D-ribosyl)imidazole-4-carboxamide + Fumarate  (cytosol)
   Genes: WP_028845991.1 or WP_028847019.1

4. Phosphoribosylaminoimidazolecarboxamide formyltransferase (AICART), EC 2.1.2.3
   10-Formyltetrahydrofolate + 5-Amino-1-(5-Phospho-D-ribosyl)imidazole-4-carboxamide <-> 5-Formamido-1-(5-phospho-D-ribosyl)imidazole-4-carboxamide + 5,6,7,8-Tetrahydrofolate  (cytosol)
   Genes: WP_028848792.1

5. IMP cyclohydrolase (IMPC), EC 3.5.4.10
   H2O + IMP <-> 5-Formamido-1-(5-phospho-D-ribosyl)imidazole-4-carboxamide  (cytosol)
   Genes: WP_028848792.1

6. Phosphoribosylglycinamide formyltransferase (GARFT), EC 2.1.2.2
   10-Formyltetrahydrofolate + N1-(5-Phospho-D-ribosyl)glycinamide <-> N2-Formyl-N1-(5-phospho-D-ribosyl)glycinamide + H+ + 5,6,7,8-Tetrahydrofolate  (cytosol)
   Genes: WP_028848791.1

7. Phosphoribosylformylglycinamidine synthase (PRFGS), EC 6.3.5.3
   ATP + N2-Formyl-N1-(5-phospho-D-ribosyl)glycinamide + L-Glutamine + H2O -> ADP + 2-(Formamido)-N1-(5-phospho-D-ribosyl)acetamidine + L-Glutamate + H+ + Phosphate  (cytosol)
   Genes: WP_028847027.1 and WP_038044672.1

8. Phosphoribosylaminoimidazole synthase (PRAIS), EC 6.3.3.1
   ATP + 2-(Formamido)-N1-(5-phospho-D-ribosyl)acetamidine -> ADP + 5-amino-1-(5-phospho-D-ribosyl)imidazole + 2 H+ + Phosphate  (cytosol)
   Genes: WP_051309977.1

9. Aspartate carbamoyltransferase (ASPCT), EC 2.1.3.2
   L-Aspartate + Carbamoyl phosphate -> N-Carbamoyl-L-aspartate + H+ + Phosphate  (cytosol)
   Genes: WP_028846173.1

10. Dihydroorotase (DHORTS), EC 3.5.2.3
   (S)-Dihydroorotate + H2O <-> N-Carbamoyl-L-aspartate + H+  (cytosol)
   Genes: WP_028846172.1 or WP_028847839.1

11. CTP synthase (glutamine) (CTPS2), EC 6.3.4.2
   ATP + L-Glutamine + H2O + UTP -> ADP + CTP + L-Glutamate + 2 H+ + Phosphate  (cytosol)
   Genes: WP_028847274.1

12. Dihydoorotic acid dehydrogenase (quinone8) (DHORD2)
   (S)-Dihydroorotate + Ubiquinone-8 -> Orotate + Ubiquinol-8  (cytosol)
   Genes: WP_028846516.1

13. Orotate phosphoribosyltransferase (ORPT), EC 2.4.2.10
   Orotidine 5'-phosphate + Diphosphate <-> Orotate + 5-Phospho-alpha-D-ribose 1-diphosphate  (cytosol)
   Genes: WP_028847455.1

14. Glutamine phosphoribosyldiphosphate amidotransferase (GLUPRT), EC 2.4.2.14
   L-Glutamine + H2O + 5-Phospho-alpha-D-ribose 1-diphosphate -> L-Glutamate + Diphosphate + 5-Phospho-beta-D-ribosylamine  (cytosol)
   Genes: WP_028847037.1 or WP_028848114.1

15. Phosphoribosylglycinamide synthase (PRAGSr), EC 6.3.4.13
   ATP + Glycine + 5-Phospho-beta-D-ribosylamine <-> ADP + N1-(5-Phospho-D-ribosyl)glycinamide + H+ + Phosphate  (cytosol)
   Genes: WP_038044680.1

16. Dihydroorotic acid (menaquinone-8) (DHORD5)
   (S)-Dihydroorotate + Menaquinone 8 -> Menaquinol 8 + Orotate  (cytosol)
   Genes: WP_028846516.1

17. Dihydoorotic acid dehydrogenase  irreversible (DHORDi), EC 1.3.99.11
   (S)-Dihydroorotate + O2 -> Hydrogen peroxide + Orotate  (cytosol)
   Genes: WP_028846516.1

18. IMP dehydrogenase (IMPD), EC 1.1.1.205
   H2O + IMP + Nicotinamide adenine dinucleotide -> H+ + Nicotinamide adenine dinucleotide - reduced + Xanthosine 5'-phosphate  (cytosol)
   Genes: WP_028847232.1 or WP_051309690.1 or (WP_028847636.1 and WP_028848774.1 and WP_028848775.1)

19. GMP synthase (GMPS), EC 6.3.5.2
   ATP + Ammonium + Xanthosine 5'-phosphate -> AMP + GMP + 2 H+ + Diphosphate  (cytosol)
   Genes: WP_051309414.1

20. GMP synthase (GMPS2), EC 6.3.5.2
   ATP + L-Glutamine + H2O + Xanthosine 5'-phosphate -> AMP + L-Glutamate + GMP + 2 H+ + Diphosphate  (cytosol)
   Genes: WP_028848777.1 or WP_051309414.1

21. Orotidine-5'-phosphate decarboxylase (OMPDC), EC 4.1.1.23
   H+ + Orotidine 5'-phosphate -> CO2 + UMP  (cytosol)
   Genes: WP_028846168.1

22. Phosphoribosylaminoimidazolesuccinocarboxamide synthase (PRASCSi), EC 6.3.2.6
   5-amino-1-(5-phospho-D-ribosyl)imidazole-4-carboxylate + L-Aspartate + ATP -> (S)-2-[5-Amino-1-(5-phospho-D-ribosyl)imidazole-4-carboxamido]succinate + ADP + H+ + Phosphate  (cytosol)
   Genes: WP_084609334.1

Genes: WP_028845991.1, WP_028847019.1, WP_028847005.1, WP_028848792.1, WP_028846173.1, WP_028847274.1, WP_028846516.1, WP_028846172.1, WP_028847839.1, WP_028848791.1, WP_028847037.1, WP_028848114.1, WP_051309414.1, WP_028848777.1, WP_028847232.1, WP_051309690.1, WP_028847636.1, WP_028848774.1, WP_028848775.1, WP_028846168.1, WP_028847455.1, WP_038044680.1, WP_051309977.1, WP_084609334.1, WP_028847027.1, WP_038044672.1